Protein homeostasis > ubiquitin-proteasome system > ubiquitin-fold protein conjugation > SUMO conjugation (sumoylation) > SUMO activating E1 heterodimer > large component SAE2
Lotus japonicus, MapMan bin assignment (MapMan store resource 543)

Identifier: 19.2.2.2.2.2
Parent bin: Protein homeostasis > ubiquitin-proteasome system > ubiquitin-fold protein conjugation > SUMO conjugation (sumoylation) > SUMO activating E1 heterodimer

Genes assigned to this bin (1):
- lotjagi3g1v0061900
